Pyrimidine biosynthesis in Ferribacterium limneticum 77

Genome GCF_020510565.1 (Betaproteobacteria); 10 of 10 orthologous groups present.

- PyrB, Asparta (COG0540; Hte carbamoyltransferase, catalytic subunit): KI610_RS18475 (WP_226496403.1, 319 aa)
- PyrC, Dihydroorotase (COG0418; EC 3.5.2.3): KI610_RS17295 (WP_226496184.1, 343 aa)
  (S)-dihydroorotate + H2O = N-carbamoyl-L-aspartate + H(+)
- AllB, Dihydroorotase (COG0044; EC 3.5.2.3): KI610_RS18470 (WP_226496402.1, 415 aa)
  (S)-dihydroorotate + H2O = N-carbamoyl-L-aspartate + H(+)
- PyrD, Dihydroorotate dehydrogenase (COG0167; EC 1.3.5.2): KI610_RS14975 (WP_226495762.1, 336 aa), KI610_RS16405 (WP_226496025.1, 347 aa)
  (S)-dihydroorotate + a quinone = orotate + a quinol
- PyrE, Orotate phosphoribosyltransferase (COG0461; EC 2.4.2.10): KI610_RS00670 (WP_226496811.1, 213 aa)
  orotidine 5'-phosphate + diphosphate = orotate + 5-phospho-alpha-D-ribose 1-diphosphate
- PyrF, Orotidine-5'-phosphate decarboxylase (COG0284; EC 4.1.1.23): KI610_RS03300 (WP_226497268.1, 270 aa)
  orotidine 5'-phosphate + H(+) = UMP + CO2
- Adk, Adenylate kinase (COG0563; EC 2.7.4.3): KI610_RS06950 (WP_226497929.1, 217 aa), KI610_RS12930 (WP_226495376.1, 538 aa)
  AMP + ATP = 2 ADP
- PyrH, Uridylate kinase (COG0528; EC 2.7.4.22): KI610_RS12710 (WP_226495333.1, 238 aa)
  UMP + ATP = UDP + ADP
- Ndk, Nucleoside diphosphate kinase (COG0105; EC 2.7.4.6): KI610_RS08190 (WP_226400694.1, 142 aa)
  (1) a ribonucleoside 5'-diphosphate + ATP = a ribonucleoside 5'-triphosphate + ADP. (2) a 2'-deoxyribonucleoside 5'-diphosphate + ATP = a 2'-deoxyribonucleoside 5'-triphosphate + ADP
- PyrG, CTP synthase (UTP-ammonia lyase) (COG0504; EC 6.3.4.2): KI610_RS11040 (WP_226495027.1, 546 aa)
  UTP + L-glutamine + ATP + H2O = CTP + L-glutamate + ADP + phosphate + 2 H(+)
